L-methionine biosynthesis via de novo pathway in Sporisorium graminicola

Class: Amino-acid biosynthesis. Proteins placed by automatic annotation (unreviewed entries).

Sub-pathway: L-homoserine from L-aspartate
Step 3 of 3: homoserine dehydrogenase (EC 1.1.1.3). Genes: EX895_003787 (A0A4U7KRP8)
  L-homoserine + NADP(+) = L-aspartate 4-semialdehyde + NADPH + H(+) [RHEA:15761]

Not placed at a step:
Other members. Genes: EX895_006307 (A0A4U7KN10)
